Organism: Sesamum indicum

Inferred computationally, by protein orthology, from the curated rice pathway; names of forms and residue numbers follow that pathway's proteins.

Steps, following the curated links (steps without a link are placed after those that make their inputs):

(1) dihydroneopterin aldolase
Equation: dihydroneopterin -> glycolaldehyde + 6-hydroxymethyl-dihydropterin
Takes place in: cytosol
Catalysed by: SIN_1007756, dihydroneopterin aldolase activity (EC 4.1.2.25)
Where:
  dihydroneopterin = 7,8-dihydroneopterin
Followed by: step 2

(2) 2-amino-4-hydroxy-6-hydroxymethyldihydropteridine pyrophosphokinase
Equation: 6-hydroxymethyl-dihydropterin + ATP -> 2-amino-4-hydroxy-6-hydroxymethyl-7,8-dihydropteridine diphosphate + AMP
Takes place in: cytosol
Catalysed by: SIN_1001578, 2-amino-4-hydroxy-6-hydroxymethyldihydropteridine diphosphokinase activity (EC 2.7.6.3)
Where:
  2-amino-4-hydroxy-6-hydroxymethyl-7,8-dihydropteridine diphosphate = (2-amino-4-hydroxy-7,8-dihydropteridin-6-yl)methyl trihydrogen diphosphate
Followed by: step 3

(3) Dihydropteroate synthase
Equation: ABENZ + 2-amino-4-hydroxy-6-hydroxymethyl-7,8-dihydropteridine diphosphate -> 7,8-dihydropteroate + PPi
Takes place in: cytosol
Catalysed by: dihydropteroate synthase, dihydropteroate synthase activity (EC 2.5.1.15)
Where:
  ABENZ = 4-aminobenzoic acid
  7,8-dihydropteroate = 7,8-dihydropteroic acid
  dihydropteroate synthase = any of SIN_1001578, Homologues of vacuolar protein-sorting protein bro1 (LOC_OS10G35250.1)
  Homologues of vacuolar protein-sorting protein bro1 (LOC_OS10G35250.1) = any of LOC105160302, LOC105156280

(4) dihydrofolate reductase
Equation: DHF + NADPH + H+ -> NADP+ + THF
Takes place in: cytosol
Catalysed by: LOC105159256, dihydrofolate reductase activity (EC 1.5.1.3)
Where:
  DHF = dihydrofolate(2-)
  THF = (6S)-5,6,7,8-tetrahydrofolate(2-)
Leads on, in another pathway, to: folylpolyglutamate synthetase; tetrahydrofolate synthase; Glycine hydroxymethyltransferase; Glycine hydroxymethyltransferase II

(5) phosphoribosylglycinamide formyltransferase
Equation: 10-formyl-THF + PRGA -> N-Formyl-GAR + THF
Takes place in: cytosol
Catalysed by: Homologues of formyl transferase (LOC_OS05G18790.1), phosphoribosylglycinamide formyltransferase activity (EC 2.1.2.2)
Where:
  10-formyl-THF = 10-formyltetrahydrofolate(2-)
  PRGA = N(1)-(5-phospho-beta-D-ribosyl)glycinamide(1-)
  N-Formyl-GAR = N(2)-formyl-N(1)-(5-phospho-beta-D-ribosyl)glycinamide(2-)
  Homologues of formyl transferase (LOC_OS05G18790.1) = any of SIN_1006943, LOC105168019

Participating genes (7): LOC105156280, LOC105159256, LOC105160302, LOC105168019, SIN_1001578, SIN_1006943, SIN_1007756

Pathway: Tetrahydrofolate biosynthesis I
Plant Reactome R-SIN-1119265; GO: tetrahydrofolate biosynthetic process (GO:0046654)

Part of: Cofactor biosyntheses